Organism: Oryza alta
Source: MapMan bin assignment (PLAZA 5.0)

Subgroup 1 (18):
GWHGAZTO002972, GWHGAZTO003770, GWHGAZTO020222, GWHGAZTO022863, GWHGAZTO026341, GWHGAZTO026342, GWHGAZTO036923, GWHGAZTO037292, GWHGAZTO037293, GWHGAZTO038598, GWHGAZTO055381, GWHGAZTO056137, GWHGAZTO072781, GWHGAZTO076259, GWHGAZTO076261, GWHGAZTO085814, GWHGAZTO086142, GWHGAZTO087299

Subgroup 2 (41):
GWHGAZTO001638, GWHGAZTO001942, GWHGAZTO004572, GWHGAZTO004573, GWHGAZTO004575, GWHGAZTO010897, GWHGAZTO018057, GWHGAZTO019007, GWHGAZTO019967, GWHGAZTO023515, GWHGAZTO026209, GWHGAZTO026840, GWHGAZTO029694, GWHGAZTO030868, GWHGAZTO036006, GWHGAZTO036007, GWHGAZTO038725, GWHGAZTO041809, GWHGAZTO048532, GWHGAZTO051149, GWHGAZTO056934, GWHGAZTO056936, GWHGAZTO056939, GWHGAZTO056940, GWHGAZTO059729,
GWHGAZTO059731, GWHGAZTO063205, GWHGAZTO069660, GWHGAZTO070646, GWHGAZTO071623, GWHGAZTO072609, GWHGAZTO072610, GWHGAZTO076729, GWHGAZTO079371, GWHGAZTO080543, GWHGAZTO084938, GWHGAZTO084940, GWHGAZTO087418, GWHGAZTO089521, GWHGAZTO095113, GWHGAZTO097612

Subgroup 3 (15):
GWHGAZTO091592 GWHGAZTO009405 GWHGAZTO075915 GWHGAZTO026746 GWHGAZTO044077 GWHGAZTO061720 GWHGAZTO076639 GWHGAZTO021205 GWHGAZTO087219 GWHGAZTO016820 GWHGAZTO021770 GWHGAZTO038503 GWHGAZTO000106 GWHGAZTO068559 GWHGAZTO072814

Subgroup 4 (17):
GWHGAZTO044680, GWHGAZTO013811, GWHGAZTO081443, GWHGAZTO010160, GWHGAZTO010571, GWHGAZTO071695, GWHGAZTO032389, GWHGAZTO020034, GWHGAZTO065378, GWHGAZTO044769, GWHGAZTO013388, GWHGAZTO092285, GWHGAZTO065725, GWHGAZTO092191, GWHGAZTO042339, GWHGAZTO062750, GWHGAZTO089993

MapMan bin: Protein modification > phosphorylation > STE protein kinase superfamily
Identifier: 18.4.2
Parent bin: Protein modification > phosphorylation
Child terms with annotated genes: Protein modification > phosphorylation > STE protein kinase superfamily > protein kinase (MAPKK) (18); Protein modification > phosphorylation > STE protein kinase superfamily > protein kinase (MAP3K-MEKK) (41); Protein modification > phosphorylation > STE protein kinase superfamily > protein kinase (MAP4K) (15); Protein modification > phosphorylation > STE protein kinase superfamily > protein kinase (MAP3K-WNK) (17)
